AGORA2 Desulfovibrio desulfuricans subsp desulfuricans str G20: Lipopolysaccharide biosynthesis
Organism: Desulfovibrio desulfuricans subsp desulfuricans str G20
31 reactions and 15 genes.

1. 3-deoxy-D-manno-octulosonic-acid 8-phosphate synthease, reversible (KDOPSr), EC 2.5.1.55
   D-Arabinose 5-phosphate + Water + Phosphoenolpyruvate <=> 3-Deoxy-D-manno-octulosonate 8-phosphate + hydrogenphosphate  (cytosol)
   Genes: DDE_RS08020

2. 3-deoxy-manno-octulosonate-8-phosphatase (KDOPP), EC 3.1.3.45
   Water + 3-Deoxy-D-manno-octulosonate 8-phosphate => 3-Deoxy-D-manno-2-octulosonate + hydrogenphosphate  (cytosol)
   Genes: DDE_RS08025

3. 3-deoxy-manno-octulosonate cytidylyltransferase (KDOCT2), EC 2.7.7.38
   CTP + 3-Deoxy-D-manno-2-octulosonate => CMP-3-deoxy-D-manno-octulosonate + Diphosphate  (cytosol)
   Genes: DDE_RS16925 or DDE_RS16750

4. 3-deoxy-D-manno-octulosonic acid transferase (CDOSKT), EC 2.4.99.13
   CMP-3-deoxy-D-manno-octulosonate + KDO-lipid IV(A) <=> CMP + proton + KDO(2)-lipid IV(A)  (cytosol)

5. Endotoxin Synthesis (lauroyl transferase) (EDTXS1), EC 2.3.1.-
   Dodecanoyl-ACP (n-C12:0ACP) + KDO(2)-lipid IV(A) => acyl carrier protein + KDO(2)-lipid IV(A) with laurate  (cytosol)
   Genes: DDE_RS09005

6. Endotoxin Synthesis (myristoyl transferase) (EDTXS2), EC 2.3.1.-
   KDO(2)-lipid IV(A) with laurate + Myristoyl-ACP (n-C14:0ACP) => acyl carrier protein + KDO(2)-lipid (A)  (cytosol)

7. heptosyltransferase I (LPS core synthesis) (HEPT1), EC 2.4.1.-
   ADP-L-glycero-D-manno-heptose + KDO(2)-lipid (A) => ADP + proton + heptosyl-kdo2-lipidA  (cytosol)

8. heptosyltransferase II (LPS core synthesis) (HEPT2), EC 2.4.1.-
   ADP-L-glycero-D-manno-heptose + heptosyl-kdo2-lipidA => ADP + proton + heptosyl-heptosyl-kdo2-lipidA  (cytosol)
   Genes: DDE_RS06690 or DDE_RS07405

9. LPS heptose kinase I (LPS core synthesis) (HEPK1), EC 2.7.1.166
   ATP + heptosyl-heptosyl-kdo2-lipidA => ADP + proton + phospho-heptosyl-heptosyl-kdo2-lipidA  (cytosol)

10. heptosyltransferase III (LPS core synthesis) (HEPT3), EC 2.4.1.-
   ADP-L-glycero-D-manno-heptose + phospho-heptosyl-heptosyl-kdo2-lipidA => ADP + proton + heptosyl-phospho-heptosyl-heptosyl-kdo2-lipidA  (cytosol)
   Genes: DDE_RS06470

11. LPS heptose kinase II (LPS core synthesis) (HEPK2), EC 2.7.1.167
   ATP + heptosyl-phospho-heptosyl-heptosyl-kdo2-lipidA => ADP + proton + phospho-heptosyl-phospho-heptosyl-heptosyl-kdo2-lipidA  (cytosol)

12. 3-deoxy-D-manno-octulosonic acid transferase III (LPS core biosynthesis) (MOAT3C), EC 2.4.99.12
   CMP-3-deoxy-D-manno-octulosonate + phospho-heptosyl-phospho-heptosyl-heptosyl-kdo2-lipidA => CMP + proton + kdo-phospho-heptosyl-phospho-heptosyl-heptosyl-kdo2-lipidA  (cytosol)

13. rhamnosyltransferase I (LPS core biosynthesis) (RHAT1), EC 2.4.1.-
   dTDP-L-rhamnose + kdo-phospho-heptosyl-phospho-heptosyl-heptosyl-kdo2-lipidA => dTDP + proton + inner core oligosaccharide lipid A (E coli)  (cytosol)

14. glucosyltransferase I (LPS core synthesis) (GLCTR1), EC 2.4.1.-
   inner core oligosaccharide lipid A (E coli) + UDPglucose => glucosyl-inner core oligosaccharide lipid A + proton + UDP  (cytosol)

15. galactosyltransferase I (LPS core synthesis) (GALT1), EC 2.4.1.-
   glucosyl-inner core oligosaccharide lipid A + UDPglucose => galactosyl-glucosyl-inner core oligosaccharide lipid A + proton + UDP  (cytosol)

16. glucosyltransferase II (LPS core synthesis) (GLCTR2), EC 2.4.1.-
   galactosyl-glucosyl-inner core oligosaccharide lipid A + UDPglucose => glucosyl-galactosyl-glucosyl-inner core oligosaccharide lipid A + proton + UDP  (cytosol)

17. glucosyltransferase III (LPS core synthesis) (GLCTR3), EC 2.4.1.-
   glucosyl-galactosyl-glucosyl-inner core oligosaccharide lipid A + UDPglucose => glucosyl-glucosyl-galactosyl-glucosyl-inner core oligosaccharide lipid A + proton + UDP  (cytosol)

18. heptosyltransferase IV (LPS core synthesis) (HEPT4), EC 2.4.1.56
   ADP-L-glycero-D-manno-heptose + glucosyl-glucosyl-galactosyl-glucosyl-inner core oligosaccharide lipid A => ADP + core oligosaccharide lipid A + proton  (cytosol)

19. 3-deoxy-D-manno-octulosonic acid transferase (MOAT), EC 2.4.99.12
   CMP-3-deoxy-D-manno-octulosonate + 2,3,23-Tetrakis(beta-hydroxymyristoyl)-D-glucosaminyl-1,6-beta-D-glucosamine 1,4-bisphosphate => CMP + proton + KDO-lipid IV(A)  (cytosol)

20. 3-Deoxy-D-manno-octulosonate synthase (KDOS), EC 4.1.2.23
   D-Arabinose + Pyruvate => 3-Deoxy-D-manno-2-octulosonate  (cytosol)

21. sedoheptulose 7-phosphate isomerase (reversible) (S7PIr), EC 5.3.1.-
   Sedoheptulose 7-phosphate <=> D-Glycero-D-manno-heptose 7-phosphate  (cytosol)

22. D-glycero-D-manno-heptose 7-phosphate kinase (GMHEPK), EC 2.7.1.167, 2.7.7.70
   ATP + D-Glycero-D-manno-heptose 7-phosphate => ADP + D-Glycero-D-manno-heptose 1,7-bisphosphate + proton  (cytosol)

23. D-glycero-D-manno-heptose 1,7-bisphosphate phosphatase (GMHEPPA), EC 3.1.3.82, 3.1.3.83
   D-Glycero-D-manno-heptose 1,7-bisphosphate + Water => D-Glycero-D-manno-heptose 1-phosphate + hydrogenphosphate  (cytosol)
   Genes: DDE_RS06685

24. D-glycero-D-manno-hepose 1-phosphate adenyltransferase (GMHEPAT), EC 2.7.1.167, 2.7.7.70
   ATP + D-Glycero-D-manno-heptose 1-phosphate + proton => ADP-D-glycero-D-manno-heptose + Diphosphate  (cytosol)

25. ADP-D-glycero-D-manno-heptose epimerase (AGMHE), EC 5.1.3.20
   ADP-D-glycero-D-manno-heptose => ADP-L-glycero-D-manno-heptose  (cytosol)
   Genes: DDE_RS15900

26. dTDP-4-dehydrorhamnose reductase, reversible (TDPDRRr), EC 1.1.1.133
   dTDP-4-dehydro-6-deoxy-L-mannose(2-) + proton + Nicotinamide adenine dinucleotide phosphate - reduced <=> dTDP-L-rhamnose + Nicotinamide adenine dinucleotide phosphate  (cytosol)
   Genes: DDE_RS10065

27. UDP-3-O-acetylglucosamine deacetylase (UHGADA), EC 3.5.1.108
   Water + UDP-3-O-(3-hydroxytetradecanoyl)-N-acetylglucosamine => Acetate + UDP-3-O-(3-hydroxytetradecanoyl)-D-glucosamine  (cytosol)
   Genes: DDE_RS13665

28. UDP-3-O-(3-hydroxymyristoyl)glucosamine acyltransferase (U23GAAT), EC 2.3.1.191
   (R)-3-Hydroxytetradecanoyl-[acyl-carrier protein] + UDP-3-O-(3-hydroxytetradecanoyl)-D-glucosamine => acyl carrier protein + proton + UDP-2,3-bis(3-hydroxytetradecanoyl)glucosamine  (cytosol)
   Genes: DDE_RS06185

29. Lipid A disaccaride synthase (LPADSS), EC 2.4.1.182
   2,3-Bis(3-hydroxytetradecanoyl)-beta-D-glucosaminyl 1-phosphate + UDP-2,3-bis(3-hydroxytetradecanoyl)glucosamine => proton + Lipid A Disaccharide + UDP  (cytosol)
   Genes: DDE_RS10075

30. Tetraacyldisaccharide 4kinase (TDSK), EC 2.7.1.130
   ATP + Lipid A Disaccharide => ADP + proton + 2,3,23-Tetrakis(beta-hydroxymyristoyl)-D-glucosaminyl-1,6-beta-D-glucosamine 1,4-bisphosphate  (cytosol)
   Genes: DDE_RS11980

31. UDP-sugar hydrolase (USHD), EC 3.6.1.45
   Water + UDP-2,3-bis(3-hydroxytetradecanoyl)glucosamine => 2 proton + 2,3-Bis(3-hydroxytetradecanoyl)-beta-D-glucosaminyl 1-phosphate + UMP  (cytosol)

Genes: DDE_RS15900, DDE_RS09005, DDE_RS06685, DDE_RS06690, DDE_RS07405, DDE_RS06470, DDE_RS16925, DDE_RS16750, DDE_RS08025, DDE_RS08020, DDE_RS10075, DDE_RS10065, DDE_RS11980, DDE_RS06185, DDE_RS13665